# Protein biosynthesis > ribosome biogenesis > large ribosomal subunit (LSU) > LSU proteome > component RPL13

Organism: Triticum turgidum
Source: MapMan bin assignment (PLAZA 5.0)

Genes assigned to this bin (2):
- TRITD7Av1G147270
- TRITD7Bv1G106320

Identifier: 17.1.2.1.13
Parent bin: Protein biosynthesis > ribosome biogenesis > large ribosomal subunit (LSU) > LSU proteome
